Protein biosynthesis > ribosome biogenesis > large ribosomal subunit (LSU) > LSU proteome > component RPL3
Cucumis sativus L., MapMan bin assignment (PLAZA 5.0)

Identifier: 17.1.2.1.1
Parent bin: Protein biosynthesis > ribosome biogenesis > large ribosomal subunit (LSU) > LSU proteome

Genes assigned to this bin (2):
- CsaV3_5G029770
- CsaV3_6G002550
